Organism: Methanothrix soehngenii GP6, genome GCF_000204415.1 (Euryarchaeota); 7 of 13 orthologous groups of one pathway present.

- PanE, Ketopantoate reductase (COG1893; EC 1.1.1.169): MCON_RS02125 (WP_013718400.1, 327 aa), MCON_RS08300 (WP_013719550.1, 329 aa)
- GadA, Aspartate 1-decarboxylase (COG0076; EC 4.1.1.11): MCON_RS04185 (WP_013718783.1, 496 aa), MCON_RS12255 (WP_013720274.1, 400 aa)
- aPPS, Archaeal pantothenate synthetase (pantoate--beta-alanine ligase, ADP-forming) (COG1701; EC 6.3.2.44): MCON_RS14610 (WP_013720708.1, 254 aa)
- PoK, Archaeal pantoate kinase (COG1829; EC 2.7.1.169): MCON_RS14615 (WP_013720709.1, 289 aa)
- CoaBC, Phosphopantothenoylcysteine synthetase (COG0452; EC 4.1.1.36;EC 6.3.2.5): MCON_RS14620 (WP_013720710.1, 398 aa)
- CAB4, Phosphopantetheine adenylyltransferase (COG1019; EC 2.7.7.3): MCON_RS06385 (WP_013719192.1, 154 aa)
- CoaE, Dephospho-CoA kinase (COG0237; EC 2.7.1.24): MCON_RS10260 (WP_048133186.1, 203 aa)
Not found in this genome: PanB (COG0413), PanD (COG0853), PanC (COG0414), CoaA (COG1072), PanK (COG5146), CoaD (COG0669)

Pathway or system: Pantothenate/CoA biosynthesis.
